C5-Branched dibasic acid metabolism in Kluyveromyces lactis
Subsystem of ecModel_batch_improved (Yeast-Species-GEMs, ec_Kluyveromyces_lactis_GEM), a genome-scale metabolic model of Kluyveromyces lactis. It holds 7 reactions and 3 genes.

1. 2-aceto-2-hydroxybutanoate synthase (arm)
   2-oxobutanoate + H+ + pyruvate → pmet_r_0016  (mitochondrion)
   Genes: (Q6CKA0_KLULA and Q6CVE8_KLULA) or Q6CVE8_KLULA

2. 2-aceto-2-hydroxybutanoate synthase (No1)
   pmet_r_0016 [mitochondrion] + 1.7253e-05 prot_Q6CKA0 [cytoplasm] + 1.7253e-05 prot_Q6CVE8 [cytoplasm] → (S)-2-acetyl-2-hydroxybutanoate [mitochondrion] + carbon dioxide [mitochondrion]
   Genes: Q6CKA0_KLULA and Q6CVE8_KLULA

3. 2-aceto-2-hydroxybutanoate synthase (No2)
   pmet_r_0016 [mitochondrion] + 1.7253e-05 prot_Q6CVE8 [cytoplasm] → (S)-2-acetyl-2-hydroxybutanoate [mitochondrion] + carbon dioxide [mitochondrion]
   Genes: Q6CVE8_KLULA

4. 3-isopropylmalate dehydrogenase (No1)
   (2R,3S)-3-isopropylmalate + NAD + 3.0694e-05 prot_P23390 → (2S)-2-isopropyl-3-oxosuccinate + H+ + NADH  (cytoplasm)
   Genes: LEU3

5. acetolactate synthase (arm)
   H+ + 2 pyruvate → pmet_r_0097  (mitochondrion)
   Genes: (Q6CKA0_KLULA and Q6CVE8_KLULA) or Q6CVE8_KLULA

6. acetolactate synthase (No1)
   3.4507e-05 prot_Q6CKA0 [cytoplasm] + 3.4507e-05 prot_Q6CVE8 [cytoplasm] + pmet_r_0097 [mitochondrion] → 2-acetyllactic acid [mitochondrion] + carbon dioxide [mitochondrion]
   Genes: Q6CKA0_KLULA and Q6CVE8_KLULA

7. acetolactate synthase (No2)
   3.4507e-05 prot_Q6CVE8 [cytoplasm] + pmet_r_0097 [mitochondrion] → 2-acetyllactic acid [mitochondrion] + carbon dioxide [mitochondrion]
   Genes: Q6CVE8_KLULA